Pathway: Phenazine biosynthesis - Paralcaligenes sp. KSB-10
KEGG pathway park00405
Organism: Paralcaligenes sp. KSB-10 (Prokaryotes > Bacteria > Betaproteobacteria > Paralcaligenes)
Derived from the reference map by orthology, which does not show that the pathway is active here.
Class: Metabolism > Biosynthesis of other secondary metabolites

[Reactions]
- 5-Methylphenazine-1-carboxylate => Pyocyanine. 5-Methylphenazine-1-carboxylate + NADH + Oxygen <=> Pyocyanine + NAD+ + CO2 + H2O (R11346, EC 1.14.13.218). Catalysed by 5-methylphenazine-1-carboxylate 1-monooxygenase: LSG25_16400.
- Chorismate => Anthranilate. Chorismate + L-Glutamine <=> Anthranilate + Pyruvate + L-Glutamate (R00986, EC 4.1.3.27). Catalysed by anthranilate synthase component I: trpE (LSG25_17665); anthranilate synthase component II: LSG25_17660.
- Phenazine-1-carboxylate => 1-Hydroxyphenazine. Phenazine-1-carboxylate + NADH + Oxygen + H+ <=> 1-Hydroxyphenazine + NAD+ + CO2 + H2O (R11578, EC 1.14.13.218). Catalysed by 5-methylphenazine-1-carboxylate 1-monooxygenase: LSG25_16400.
